Organism: Nitratifractor salsuginis DSM 16511. Proteins placed by automatic annotation (unreviewed entries).

Sub-pathway: (S)-dihydroorotate from bicarbonate
Step 1 of 3: carbamoyl-phosphate synthase (glutamine-hydrolyzing) (EC 6.3.5.5); glutaminase (EC 3.5.1.2). Genes: carA (Nitsa_1943, E6X2I1)
  hydrogencarbonate + L-glutamine + 2 ATP + H2O = carbamoyl phosphate + L-glutamate + 2 ADP + phosphate + 2 H(+) [RHEA:18633]
  L-glutamine + H2O = L-glutamate + NH4(+) [RHEA:15889]
Step 1 of 3: carbamoyl-phosphate synthase (glutamine-hydrolyzing) (EC 6.3.5.5); carbamoyl-phosphate synthase (ammonia) (EC 6.3.4.16). Genes: carB (Nitsa_1222, E6WYG3)
  hydrogencarbonate + L-glutamine + 2 ATP + H2O = carbamoyl phosphate + L-glutamate + 2 ADP + phosphate + 2 H(+) [RHEA:18633]
  hydrogencarbonate + NH4(+) + 2 ATP = carbamoyl phosphate + 2 ADP + phosphate + 2 H(+) [RHEA:18029]
Step 2 of 3: aspartate carbamoyltransferase (EC 2.1.3.2). Genes: pyrB (Nitsa_0283, E6WZH4)
  carbamoyl phosphate + L-aspartate = N-carbamoyl-L-aspartate + phosphate + H(+) [RHEA:20013]
Step 3 of 3: dihydroorotase (EC 3.5.2.3). Genes: pyrC (Nitsa_0155, E6WYQ7)
  (S)-dihydroorotate + H2O = N-carbamoyl-L-aspartate + H(+) [RHEA:24296]

Sub-pathway: orotate from (S)-dihydroorotate (quinone route)
Step 1 of 1: dihydroorotate dehydrogenase (quinone) (EC 1.3.5.2). Genes: pyrD (Nitsa_1445, E6WZQ3)
  (S)-dihydroorotate + a quinone = orotate + a quinol [RHEA:30187]

Sub-pathway: UMP from orotate
Step 1 of 2: orotate phosphoribosyltransferase (EC 2.4.2.10). Genes: pyrE (Nitsa_2109, E6X3D7)
  orotidine 5'-phosphate + diphosphate = orotate + 5-phospho-alpha-D-ribose 1-diphosphate [RHEA:10380]
Step 2 of 2: orotidine-5'-phosphate decarboxylase (EC 4.1.1.23). Genes: pyrF (Nitsa_1889, E6X264)
  orotidine 5'-phosphate + H(+) = UMP + CO2 [RHEA:11596]

Pathway: UMP biosynthesis via de novo pathway (pyrimidine metabolism) in Nitratifractor salsuginis DSM 16511.
